MapMan bin: RNA processing > organelle machinery > plastidial mRNA stabilisation > ribonucleoprotein (CP29)
Species: Zea mays
Database: MapMan bin assignment (PLAZA 5.0)
Identifier: 16.11.2.1
Parent bin: RNA processing > organelle machinery > plastidial mRNA stabilisation

Genes assigned to this bin (3):
- LOC100274547 (uncharacterized LOC100274547)
- LOC100282223 (uncharacterized LOC100282223)
- LOC100285364 (uncharacterized LOC100285364)
